phaeogem Fistulifera solaris: Reactions with no subsystem (part 9 of 10)
Organism: Fistulifera solaris
1096 reactions and 4134 genes.

990. excinuclease ABC subunit B (RXN0-2621)
   DNA with lesion + H2O -> DNA without lesion  (cytosol)
   Genes: (FisN_27Lh042) or (FisN_27Hh042)

991. A/G-specific adenine glycosylase (RXN0-2661)
   DNA with adenine:7,8-dihydro-8-oxoguanine mismatch + H2O -> a DNA containing an apurinic/apyrimidinic site + adenine  (cytosol)
   Genes: (FisN_8Lh355 and FisN_8Hh355) or (FisN_11Lh300 and FisN_11Hh300)

992. hydroxypyruvate reductase (NADP+) (RXN0-300)
   H+ + hydroxypyruvate + NADPH -> D-glycerate + NADP+  (cytosol)
   Genes: FisN_16Hu002

993. ATP-dependent DNA helicase HFM1/MER3 (RXN0-4261)
   H2O + a supercoiled duplex DNA + ATP -> ADP + phosphate + 2 a single stranded DNA  (cytosol)
   Genes: (FisN_23Lh200 and FisN_23Hh200) or (FisN_5Lh069 and FisN_5Hh069) or (FisN_15Lh245 and FisN_15Hh245) or (FisN_6Lh012 and FisN_6Hh012) or (FisN_32Lu038) or (FisN_16Hh304 and FisN_16Lh304) or (FisN_11Lh146 and FisN_11Hh146) or (FisN_16Lh054 and FisN_16Hh054) or (FisN_6Lh140 and FisN_6Hh140) or (FisN_6Hh269 and FisN_6Lh269) or (FisN_2Hh164 and FisN_2Lh164) or (FisN_5Lh325 and FisN_5Hh325) or (FisN_5Hh298 and FisN_5Lh298) or (FisN_1Hh055 and FisN_1Lh055) or (FisN_10Hh256 and FisN_10Lh256) or (FisN_17Hh210 and FisN_17Lh210) or (FisN_13Lh046 and FisN_13Hh046) or (FisN_23Hh147) or (FisN_18Hh079 and FisN_18Lh079) or (FisN_1Lh006 and FisN_1Hh006) or (FisN_2Lh593 and FisN_2Hh593) or (FisN_1Hh332 and FisN_1Lh332) or (FisN_5Hh348 and FisN_5Lh348) or (FisN_14Lh081 and FisN_14Hh081) or (FisN_1Lh481 and FisN_1Hh481) or (FisN_20Lh258 and FisN_5Hh187 and FisN_20Lh149 and FisN_5Lh187 and FisN_20Hh149 and FisN_20Hh006 and FisN_20Lh006) or (FisN_2Hh439 and FisN_2Lh439) or (FisN_5Lh054 and FisN_5Hh054) or (FisN_1Hh635 and FisN_1Lh635) or (FisN_11Lh199 and FisN_11Hh199) or (FisN_17Hh263 and FisN_17Lh263) or (FisN_21Hh276 and FisN_21Lh276) or (FisN_13Lh206 and FisN_13Hh206) or (FisN_5Lh064) or (FisN_4Lh383) or (FisN_22Lh031 and FisN_22Hh031) or (FisN_24Hu253 and FisN_27Lu004) or (FisN_16Hh132 and FisN_16Lh132) or (FisN_10Hh194 and FisN_10Lh194) or (FisN_4Hh383) or (FisN_5Hh135 and FisN_5Lh135) or (FisN_9Hh214 and FisN_9Lh214) or (FisN_21Hh049 and FisN_21Lh049) or (FisN_5Hh064) or (FisN_4Hh499) or (FisN_11Hh220) or (FisN_4Lh499) or (FisN_11Lh220) or (FisN_21Lh060) or (FisN_21Hh060) or (FisN_23Lh147)

994. NAD+ diphosphatase (RXN0-4401)
   NADH + H2O -> AMP + reduced β-nicotinamide D-ribonucleotide + 2 H+  (cytosol)
   Genes: (FisN_19Hh255 and FisN_19Lh255) or (FisN_11Lh184 and FisN_11Hh184) or (FisN_24Hh172 and FisN_24Lh172)

995. RXN0-5051 (RXN0-5052)
   an aminopeptidase substrate + H2O -> a peptide + a proteinogenic amino acid + 2 H+  (cytosol)
   Genes: (FisN_24Lh200 and FisN_24Hh200) or (FisN_16Hh237 and FisN_16Lh237) or (FisN_1Hh690 and FisN_1Lh690) or (FisN_6Hh157 and FisN_6Lh157) or (FisN_9Hh051 and FisN_9Lh051) or (FisN_3Lh539 and FisN_3Hh539) or (FisN_5Hh414 and FisN_5Lh445 and FisN_5Lh414 and FisN_5Hh445) or (FisN_14Hh132 and FisN_14Lh132) or (FisN_9Lh084 and FisN_9Hh084 and FisN_9Hh222 and FisN_9Lh222) or (FisN_9Lh282 and FisN_9Hh282) or (FisN_13Hh370 and FisN_13Lh370)

996. N-ethylmaleimide reductase (RXN0-5101)
   N-ethylmaleimide + NADPH + H+ -> N-ethylsuccinimide + NADP+  (cytosol)
   Genes: (FisN_3Lh089) or (FisN_3Hh089)

997. putative transposase (RXN0-5131)
   an insertion sequence element IS30 <-> an insertion sequence IS30 with integrated transposon  (cytosol)
   Genes: FisN_11Hu358

998. Riboflavin-5-phosphate phosphohydrolase (acid optimum) (RXN0-5187)
   FMN + H2O -> riboflavin + phosphate  (cytosol)
   Genes: (FisN_1Hh190 and FisN_1Lh190) or (FisN_1Lh600 and FisN_1Hh600) or (FisN_16Hh282 and FisN_16Lh282)

999. biliverdin reductase / flavin reductase (NADPH-DEHYDROGENASE-FLAVIN-RXN)
   2 H+ + riboflavin + NADPH -> reduced riboflavin + NADP+  (cytosol)
   Genes: FisN_3Lh551 and FisN_3Hh551

1000. DNA-3-methyladenine glycosylase I (RXN0-5189)
   an N3-methyladenine in DNA + H2O -> a DNA containing an apurinic/apyrimidinic site + 3-methyladenine  (cytosol)
   Genes: (FisN_11Hh080 and FisN_11Lh080) or (FisN_10Lh033 and FisN_16Hu196 and FisN_16Lu198 and FisN_10Hh033)

1001. Cd2+/Zn2+-exporting ATPase (RXN0-5205)
   Zn2+ [cytosol] + ATP [cytosol] + H2O [cytosol] -> Zn2+ [extracellular] + ADP [cytosol] + phosphate [cytosol] + H+ [cytosol]
   Genes: FisN_18Hh138 and FisN_7Hh274 and FisN_7Lh274 and FisN_18Lh138

1002. RXN0-5234
   DL-allothreonine -> acetaldehyde + glycine  (cytosol)
   Genes: (FisN_31Hh050 and FisN_31Lh050) or (FisN_25Lh001 and FisN_25Hh001)

1003. NADH dehydrogenase, mitochondrial (RXN0-5330-YEAST)
   ubiquinone-6 + NADH + H+ -> ubiquinol-6 + NAD+  (cytosol)
   Genes: (FisN_19Hh240 and FisN_19Lh240) or (FisN_20Lh013 and FisN_20Hh013) or (FisN_18Lh043 and FisN_18Hh043)

1004. ribosomal protein L11 methyltransferase (RXN0-5419)
   S-adenosyl-L-methionine + a non-methylated ribosomal protein L11 -> a methylated ribosomal protein L11 + S-adenosyl-L-homocysteine  (cytosol)
   Genes: (FisN_7Lh034 and FisN_7Hh034) or (FisN_19Lh022 and FisN_19Hh022) or (FisN_25Lh051 and FisN_25Hh051)

1005. GTPase (RXN0-5462)
   GTP + H2O -> H+ + GDP + phosphate  (cytosol)
   Genes: (FisN_11Hh283 and FisN_11Lh283) or (FisN_4Lh051 and FisN_4Hh051) or (FisN_12Hh244 and FisN_12Lh244) or (FisN_10Lh068 and FisN_10Hh068) or (FisN_11Hh114 and FisN_11Lh114) or (FisN_20Lh162 and FisN_20Hh162) or (FisN_10Hh289 and FisN_10Lh289) or (FisN_4Lh088 and FisN_4Hh088) or (FisN_14Hh246 and FisN_14Lh246) or (FisN_12Lu009) or (FisN_3Hh425) or (FisN_6Hh270) or (FisN_9Lh292) or (FisN_17Lh069) or (FisN_26Lh081) or (FisN_21Hh279) or (FisN_26Hh081) or (FisN_21Lh279) or (FisN_6Lh270) or (FisN_UnNu075) or (FisN_9Hh292)

1006. phosphatidate cytidylyltransferase (RXN0-5515)
   CTP + a 2,3,4-saturated 1,2-diacyl-sn-glycerol 3-phosphate + H+ -> diphosphate + a CDP-2,3,4-saturated-diacylglycerol  (cytosol)
   Genes: (FisN_18Lh150 and FisN_18Hh150) or (FisN_6Hh098 and FisN_6Lh098) or (FisN_4Lh550 and FisN_4Hh550) or (FisN_4Hu105) or (FisN_31Lh045 and FisN_31Hh045) or (FisN_9Lh352 and FisN_9Hh352) or (FisN_13Lh105 and FisN_10Lh165 and FisN_10Hh165)

1007. thiosulfate/3-mercaptopyruvate sulfurtransferase (RXN0-6359)
   a sulfurated + hydrogen cyanide -> an unsulfurated + thiocyanate + H+  (cytosol)
   Genes: (FisN_2Lh249 and FisN_2Hh249) or (FisN_6Hh014 and FisN_6Lh014 and FisN_23Hu040) or (FisN_41Lu018 and FisN_23Hu257)

1008. RXN-18232
   thiocyanate <-> isothiocyanate  (cytosol)

1009. inosine triphosphate pyrophosphatase (RXN0-6382)
   ITP + H2O -> IMP + diphosphate + H+  (cytosol)
   Genes: (FisN_1Hh207 and FisN_1Lh207) or (FisN_25Hh183 and FisN_25Lh183)

1010. dihydroorotate dehydrogenase (RXN0-6491)
   a ubiquinone + (S)-dihydroorotate -> a ubiquinol + orotate  (cytosol)
   Genes: (FisN_7Hh269 and FisN_7Lh269) or (FisN_18Lh244 and FisN_18Hh244) or (FisN_14Hh379)

1011. exoribonuclease II (RXN0-6524)
   RNase II poly-A substrate mRNA + H2O -> RNase II substrate with no poly-A tail + AMP  (cytosol)
   Genes: (FisN_1Hh670 and FisN_1Lh670) or (FisN_33Hu066 and FisN_9Lh034 and FisN_9Hh034)

1012. exoribonuclease II (RXN0-6525)
   mutated tRNA + H2O -> a nucleoside 5'-monophosphate  (cytosol)
   Genes: (FisN_1Hh670 and FisN_1Lh670) or (FisN_33Hu066 and FisN_9Lh034 and FisN_9Hh034)

1013. 16S rRNA (guanine1516-N2)-methyltransferase (RXN0-6731)
   S-adenosyl-L-methionine + a guanine1516 in 16S rRNA -> an N2-methylguanine1516 in 16S rRNA + S-adenosyl-L-homocysteine + H+  (cytosol)
   Genes: (FisN_9Hu004) or (FisN_12Hu312)

1014. RXN0-6950
   S-adenosyl-L-methionine + a guanine2069 in 23S rRNA -> an N7-methylguanine2069 in 23S rRNA + S-adenosyl-L-homocysteine  (cytosol)
   Genes: FisN_15Hh263 and FisN_15Lh263

1015. 23S rRNA (adenine2030-N6)-methyltransferase (RXN0-6998)
   S-adenosyl-L-methionine + adenine2030 in 23S rRNA -> an N6-methyladenine2030 in 23S rRNA + S-adenosyl-L-homocysteine + H+  (cytosol)
   Genes: FisN_18Hh029

1016. RXN0-7080
   CTP + 2 hydroxyl radical -> 5-hydroxy-CTP + H2O  (cytosol)

1017. RXN197R-54
   α-L-fucopyranosyl-(1→3)-N-acetyl-D-glucosamine + H2O -> N-Acetyl-D-glucosamine + L-fucopyranose  (cytosol)
   Genes: FisN_8Hh189 and FisN_8Lh189

1018. beta-1,4-galactosyltransferase 4 (N-ACETYLLACTOSAMINE-SYNTHASE-RXN)
   N-Acetyl-D-glucosamine + UDP-α-D-galactose -> β-D-galactosyl-(1→4)-N-acetyl-D-glucosamine + UDP + H+  (cytosol)
   Genes: FisN_20Hh076 and FisN_20Lh076

1019. N-acetyllactosamine 3-α-galactosyltransferase (2.4.1.124-RXN)
   UDP-α-D-galactose + β-D-galactosyl-(1→4)-N-acetyl-D-glucosamine -> α-D-galactosyl-(1,3)-β-D-galactosyl-(1,4)-N-acetyl-D-glucosamine + UDP + H+  (cytosol)
   Genes: FisN_2Lh516 and FisN_2Hh516

1020. 5-keto-D-fructose reductase (NADP+) (RXN-18662)
   N-Acetyl-D-glucosamine + ATP -> N-acetyl-α-D-glucosamine 1-phosphate + ADP + H+  (cytosol)
   Genes: FisN_1Hu505

1021. RXN1F-72
   3,8-divinyl protochlorophyllide a + NADPH + H+ -> protochlorophyllide a + NADP+  (cytosol)
   Genes: FisN_19Lh164 and FisN_19Hh164

1022. protochlorophyllide reductase (RXN1F-10)
   protochlorophyllide a + NADPH + H+ + hν -> chlorophyllide a + NADP+  (cytosol)
   Genes: (FisN_4Lh343 and FisN_4Hh343) or (FisN_1Hh533 and FisN_2Lh446 and FisN_2Hh446 and FisN_1Lh533)

1023. cyclopropane-fatty-acyl-phospholipid synthase (RXN1G01-65)
   S-adenosyl-L-methionine + a [phospholipid]-palmitoleate -> a [phospholipid]-8-(2-hexylcyclopropyl)octanoate + S-adenosyl-L-homocysteine + H+  (cytosol)
   Genes: (FisN_7Hh369 and FisN_7Lh369) or (FisN_19Lh305 and FisN_19Hh305) or (FisN_19Lh238 and FisN_19Hh238) or (FisN_19Lh301 and FisN_19Hh301)

1024. RXN1YI0-16
   H+ [extracellular] + NADH [extracellular] + a plastoquinone [cytosol] -> NAD+ [extracellular] + a plastoquinol [cytosol]
   Genes: (FisN_3Lh395 and FisN_3Hh395) or (FisN_7Hh288 and FisN_7Lh288) or (FisN_21Lh175 and FisN_21Hh175) or (FisN_7Hh288 and FisN_13Hu348 and FisN_7Lh288)

1025. 1-acylglycerone phosphate reductase (RXN3O-1070)
   1-(long-chain acyl)-sn-glycerol 3-phosphate + NADP+ <-> a 1-long-chain acyl-glycerone 3-phosphate + NADPH + H+  (cytosol)
   Genes: (FisN_10Lh111 and FisN_10Hh111) or (FisN_1Hh655)

1026. choline/ethanolamine phosphotransferase (RXN66-578)
   1,2-dipalmitoyl-sn-glycerol + CDP-choline -> 1,2-dipalmitoyl-sn-glycero-3-phosphocholine + CMP + H+  (cytosol)
   Genes: (FisN_4Lh550 and FisN_4Hh550) or (FisN_1Lh645 and FisN_1Hh645) or (FisN_17Hh065 and FisN_17Lh065)

1027. 3-isopropylmalate dehydrogenase (RXNQT-4165)
   3-[(3'-methylsulfanyl)propyl]malate + NAD+ -> 6-(methylsulfanyl)-2-oxohexanoate + CO2 + NADH  (cytosol)
   Genes: FisN_8Lh055 and FisN_8Hh055

1028. 3-isopropylmalate dehydrogenase (RXNQT-4168)
   3-[(4'-methylsulfanyl)butyl]malate + NAD+ -> 7-(methylsulfanyl)-2-oxoheptanoate + CO2 + NADH  (cytosol)
   Genes: FisN_8Lh055 and FisN_8Hh055

1029. 3-isopropylmalate dehydrogenase (RXNQT-4171)
   3-[(5'-methylsulfanyl)pentyl]malate + NAD+ -> 8-(methylsulfanyl)-2-oxooctanoate + CO2 + NADH  (cytosol)
   Genes: FisN_8Lh055 and FisN_8Hh055

1030. 3-isopropylmalate dehydrogenase (RXNQT-4174)
   3-[(6'-methylsulfanyl)hexyl]malate + NAD+ -> 9-(methylsulfanyl)-2-oxononanoate + CO2 + NADH  (cytosol)
   Genes: FisN_8Lh055 and FisN_8Hh055

1031. 3-isopropylmalate dehydrogenase (RXNQT-4178)
   3-[(7'-methylsulfanyl)heptyl]malate + NAD+ -> 10-(methylsulfanyl)-2-oxodecanoate + CO2 + NADH  (cytosol)
   Genes: FisN_8Lh055 and FisN_8Hh055

1032. (S)-2-hydroxy-acid oxidase (S-2-HYDROXY-ACID-OXIDASE-RXN)
   dioxygen + an (S)-2-hydroxycarboxylate -> hydrogen peroxide + a 2-oxo carboxylate  (cytosol)
   Genes: (FisN_5Lh051 and FisN_5Hh051) or (FisN_2Hh123 and FisN_2Lh123) or (FisN_3Hh083 and FisN_3Lh083) or (FisN_37Hh002 and FisN_37Lh002) or (FisN_14Hh192 and FisN_14Lh192)

1033. kynurenine---oxoglutarate transaminase / cysteine-S-conjugate beta-lyase / glutamine---phenylpyruvate transaminase (S-ALKYLCYSTEINE-LYASE-RXN)
   an S-alkyl-L-cysteine + H2O -> an alkyl-thiol + pyruvate + ammonium  (cytosol)
   Genes: (FisN_1Lh722 and FisN_1Hh722) or (FisN_34Lh035 and FisN_34Hh035) or (FisN_16Hh257 and FisN_16Lh257)

1034. sepiapterin reductase (SEPIAPTERIN-REDUCTASE-RXN)
   sepiapterin + NADPH + H+ -> L-erythro-7,8-dihydrobiopterin + NADP+  (cytosol)
   Genes: FisN_1Hh059 and FisN_1Lh059

1035. acylcholesterol lipase (STEROL-ESTERASE-RXN)
   a steryl-ester + H2O -> a fatty acid + a sterol + H+  (cytosol)
   Genes: FisN_11Lh341 and FisN_11Hh341

1036. sterol 3beta-glucosyltransferase (STEROL-GLUCOSYLTRANSFERASE-RXN)
   UDP-α-D-glucose + a sterol -> a sterol 3-β-D-glucoside + UDP + H+  (cytosol)
   Genes: FisN_16Hh270 and FisN_16Lh270

1037. 3-beta-hydroxysteroid sulfate sulfatase (STERYL-SULFATASE-RXN)
   3-β-hydroxyandrost-5-en-17-one 3-sulfate + H2O -> 3-β-hydroxyandrost-5-en-17-one + sulfate + H+  (cytosol)
   Genes: FisN_3Hh565 and FisN_3Lh565

1038. sugar-phosphatase (SUGAR-PHOSPHATASE-RXN)
   a sugar phosphate + H2O -> a sugar + phosphate  (cytosol)
   Genes: (FisN_3Hh426 and FisN_3Lh426) or (FisN_31Lh078 and FisN_31Hh078) or (FisN_6Lh016 and FisN_6Hh016) or (FisN_4Hh155 and FisN_4Lh155) or (FisN_30Lh086 and FisN_30Hh086) or (FisN_3Hh428 and FisN_3Hh427 and FisN_3Lh428 and FisN_3Lh427) or (FisN_4Hh155 and FisN_3Hh427 and FisN_3Hh428 and FisN_31Lh078 and FisN_3Lh427 and FisN_31Hh078 and FisN_4Lh155 and FisN_3Lh428)

1039. glycogen synthase kinase 3 beta (TAU-PROTEIN-KINASE-RXN)
   ATP + a tau protein <-> ADP + an O-phospho-tau protein  (cytosol)
   Genes: (FisN_16Hh161 and FisN_16Lh161) or (FisN_17Lh040 and FisN_17Hh040) or (FisN_3Hh416 and FisN_3Lh416)

1040. 17beta-estradiol 17-dehydrogenase / 3alpha(17beta)-hydroxysteroid dehydrogenase (NAD+) (TESTOSTERONE-17-BETA-DEHYDROGENASE-RXN)
   testosterone + NAD+ <-> androstenedione + NADH + H+  (cytosol)
   Genes: (FisN_20Lh225) or (FisN_9Hu162) or (FisN_20Hh225)

1041. RXN-14746
   androstenedione + 3 a reduced [NADPH-hemoprotein reductase] + 3 dioxygen -> estrone + 3 an oxidized [NADPH-hemoprotein reductase] + 4 H2O + formate + H+  (cytosol)
   Genes: FisN_1Lh134 and FisN_1Hh134

1042. thiol oxidase (THIOL-OXIDASE-RXN)
   dioxygen + 2 R'C(R)SH -> R'C(R)S-S(R)CR' + hydrogen peroxide  (cytosol)
   Genes: (FisN_10Hh309 and FisN_10Lh309) or (FisN_21Lh069 and FisN_39Hh017 and FisN_39Lh017 and FisN_21Hh069)

1043. thiopurine S-methyltransferase (THIOPURINE-S-METHYLTRANSFERASE-RXN)
   S-adenosyl-L-methionine + a thiopurine -> S-adenosyl-L-homocysteine + a thiopurine S-methylether + H+  (cytosol)
   Genes: FisN_1Hh391 and FisN_1Lh391 and FisN_9Lh071 and FisN_9Hh071

1044. Cu2+-exporting ATPase (TRANS-RXN-178)
   Cu2+ [cytosol] + ATP [cytosol] + H2O [cytosol] -> Cu2+ [extracellular] + ADP [cytosol] + phosphate [cytosol] + H+ [cytosol]
   Genes: (FisN_18Hh138 and FisN_7Hh274 and FisN_7Lh274 and FisN_18Lh138) or (FisN_25Hh216) or (FisN_25Lh216) or (FisN_29Hh115) or (FisN_29Lh115)

1045. Ca2+-transporting ATPase (TRANS-RXN-194)
   Ca2+ [cytosol] + ATP [cytosol] + H2O [cytosol] -> ADP [cytosol] + Ca2+ [extracellular] + phosphate [cytosol] + H+ [cytosol]
   Genes: (FisN_4Hu076 and FisN_4Lu447 and FisN_4Lu453 and FisN_4Hu074) or (FisN_3Lh191 and FisN_3Hh191) or (FisN_15Lh289 and FisN_15Hh289) or (FisN_12Lh232 and FisN_12Hh232) or (FisN_19Hh251 and FisN_19Lh251) or (FisN_2Lu546 and FisN_26Hu173 and FisN_26Hu174) or (FisN_8Lh309 and FisN_8Hh309) or (FisN_22Lh211 and FisN_22Hh211) or (FisN_18Hh138 and FisN_7Hh274 and FisN_7Lh274 and FisN_18Lh138) or (FisN_5Hh518 and FisN_5Lh518) or (FisN_19Hh026 and FisN_23Lu177 and FisN_UnNu120 and FisN_19Lh026) or (FisN_16Lh303) or (FisN_16Hh303)

1046. Potassium ABC transporter (TRANS-RXN-2)
   ATP [cytosol] + H2O [cytosol] + K+ [extracellular] -> ADP [cytosol] + phosphate [cytosol] + H+ [cytosol] + K+ [cytosol]
   Genes: FisN_32Lh047 and FisN_32Hh047

1047. Magnesium (Mg+2) ABC transporter (ubtake, periplasm) (TRANS-RXN-250)
   ATP [cytosol] + Mg2+ [extracellular] + H2O [cytosol] -> H+ [cytosol] + ADP [cytosol] + Mg2+ [cytosol] + phosphate [cytosol]
   Genes: FisN_9Lh097 and FisN_9Hh097

1048. ATP-binding cassette, subfamily B (MDR/TAP), member 1 (TRANS-RXN-366)
   ATP [cytosol] + cefoperazone [cytosol] + H2O [cytosol] -> ADP [cytosol] + cefoperazone [extracellular] + phosphate [cytosol] + H+ [cytosol]
   Genes: (FisN_16Lh277) or (FisN_16Hh277)

1049. TRANS-RXN-370
   diphosphate [cytosol] + H2O [cytosol] -> H+ [extracellular] + 2 phosphate [cytosol]
   Genes: (FisN_13Lu014 and FisN_13Hh121 and FisN_13Lh121) or (FisN_1Hh554 and FisN_1Hh574 and FisN_1Lh554 and FisN_1Lh574)

1050. TRANS-RXN0-268
   ATP [cytosol] + L-alanyl-γ-D-glutamyl-meso-diaminopimelate [extracellular] + H2O [cytosol] -> L-alanyl-γ-D-glutamyl-meso-diaminopimelate [cytosol] + ADP [cytosol] + phosphate [cytosol] + H+ [cytosol]
   Genes: FisN_4Lh305 and FisN_4Hh305

1051. tRNA nucleotidyltransferase (TRNA-CYTIDYLYLTRANSFERASE-RXN)
   a tRNA precursor + 2 CTP + ATP -> a tRNA containing a 3' CCA end + 3 diphosphate  (cytosol)
   Genes: (FisN_4Lh188 and FisN_4Hh188) or (FisN_30Lu133 and FisN_4Lh188 and FisN_UnNu028 and FisN_4Hh188) or (FisN_2Lh109) or (FisN_2Hh109)

1052. tRNA (guanine-N7-)-methyltransferase (TRNA-GUANINE-N7--METHYLTRANSFERASE-RXN)
   S-adenosyl-L-methionine + a guanine46 in tRNA -> an N7-methylguanine46 in tRNA + S-adenosyl-L-homocysteine  (cytosol)
   Genes: (FisN_10Hh259 and FisN_10Lh259) or (FisN_1Hh175 and FisN_1Lh175) or (FisN_36Hh050 and FisN_36Lh050) or (FisN_3Hh460) or (FisN_3Lh460)

1053. tRNA pseudouridine38-40 synthase (TRNA-PSEUDOURIDINE-SYNTHASE-I-RXN)
   a uridine38-40 in tRNA -> a pseudouridine38-40 in tRNA  (cytosol)
   Genes: (FisN_6Hh017 and FisN_6Lh017) or (FisN_13Hh094 and FisN_13Lh094) or (FisN_6Hh074 and FisN_6Lh074) or (FisN_22Hh042 and FisN_22Lh042) or (FisN_21Hh242 and FisN_21Lh242) or (FisN_13Lh154 and FisN_13Hh154) or (FisN_36Lh023 and FisN_36Hh023) or (FisN_10Lh282 and FisN_10Hh282) or (FisN_28Lh103 and FisN_28Hh103) or (FisN_14Lh267 and FisN_14Hh267) or (FisN_22Hh042 and FisN_22Lh042 and FisN_28Hh103 and FisN_14Lh267 and FisN_28Lh103 and FisN_14Hh267) or (FisN_5Lh060 and FisN_5Hh060) or (FisN_21Lh086) or (FisN_21Hh086)

1054. tRNA (uracil-5-)-methyltransferase (TRNA-URACIL-5--METHYLTRANSFERASE-RXN)
   S-adenosyl-L-methionine + a uracil54 in tRNA -> a 5-methyluracil54 in tRNA + S-adenosyl-L-homocysteine + H+  (cytosol)
   Genes: (FisN_27Hh020 and FisN_27Lh020) or (FisN_1Lh559 and FisN_1Lu562 and FisN_1Hh559 and FisN_1Hu555) or (FisN_6Lh413 and FisN_6Hh413)

1055. electron-transferring-flavoprotein dehydrogenase (1.5.5.1-RXN-YEAST)
   a reduced electron-transfer flavoprotein + ubiquinone-6 -> an oxidized electron-transfer flavoprotein + ubiquinol-6 + H+  (cytosol)
   Genes: (FisN_18Lh310 and FisN_18Hh310) or (FisN_16Lh044 and FisN_16Hh044) or (FisN_26Hu167)

1056. glutaryl-CoA dehydrogenase (GLUTARYL-COA-DEHYDROGENASE-RXN)
   glutaryl-CoA + an oxidized electron-transfer flavoprotein + 2 H+ -> crotonyl-CoA + CO2 + a reduced electron-transfer flavoprotein  (cytosol)
   Genes: (FisN_19Lh080 and FisN_19Hh080) or (FisN_18Hh090 and FisN_18Lh090)

1057. electron-transferring-flavoprotein dehydrogenase (RXN66-550)
   a ubiquinone + a reduced electron-transfer flavoprotein -> a ubiquinol + an oxidized electron-transfer flavoprotein + H+  (cytosol)
   Genes: (FisN_18Lh310 and FisN_18Hh310) or (FisN_16Lh044 and FisN_16Hh044) or (FisN_26Hu167)

1058. N,N-dimethylglycine oxidase (RXN-22707)
   an oxidized electron-transfer flavoprotein + H+ + N,N-dimethylglycine + H2O -> sarcosine + formaldehyde + a reduced electron-transfer flavoprotein  (cytosol)
   Genes: FisN_1Hh144

1059. RXN1G01-39
   8-phenyloctanoyl-CoA + an oxidized electron-transfer flavoprotein + H+ -> (2E)-phenyloct-2-enoyl-CoA + a reduced electron-transfer flavoprotein  (cytosol)
   Genes: FisN_6Hh387 and FisN_6Lh387

1060. CDC-like kinase (2.7.10.1-RXN)
   ATP + a [protein]-L-tyrosine -> ADP + a [protein]-L-tyrosine phosphate + H+  (cytosol)
   Genes: (FisN_24Lh100 and FisN_24Hh100) or (FisN_13Hh103 and FisN_13Lh103) or (FisN_17Lh016 and FisN_17Hh016) or (FisN_4Hh063 and FisN_4Lh063) or (FisN_4Lh174 and FisN_9Hh285 and FisN_9Lh285 and FisN_4Hh174) or (FisN_11Hh237 and FisN_11Lh237) or (FisN_25Hh061 and FisN_25Lh061) or (FisN_4Lh067 and FisN_4Hh067) or (FisN_1Hh530 and FisN_1Lh530) or (FisN_12Lh319 and FisN_12Hh319) or (FisN_23Lh229 and FisN_21Hh248 and FisN_21Lh248 and FisN_23Hh229) or (FisN_21Hh261 and FisN_21Lh261) or (FisN_12Lh298 and FisN_12Hh298) or (FisN_16Hh322 and FisN_23Lh167 and FisN_24Hh087 and FisN_23Hh167 and FisN_27Hh069 and FisN_24Lh087 and FisN_24Lh088 and FisN_27Lh069 and FisN_24Hh088 and FisN_23Hh154 and FisN_16Lh321 and FisN_16Hh321 and FisN_23Lh154) or (FisN_3Hh454) or (FisN_5Hh191) or (FisN_17Lh216 and FisN_17Hh216) or (FisN_3Hh205 and FisN_3Lh205) or (FisN_12Hh279) or (FisN_3Lh481 and FisN_3Hh481) or (FisN_37Hh025 and FisN_37Lh025) or (FisN_5Lh517 and FisN_29Hh046 and FisN_29Lh046 and FisN_5Hh517) or (FisN_5Hh117) or (FisN_4Hh354 and FisN_4Lh354) or (FisN_12Lh231 and FisN_12Hh231) or (FisN_1Hh496) or (FisN_11Hh084) or (FisN_11Lh084)

1061. atypical dual specificity phosphatase (PROTEIN-TYROSINE-PHOSPHATASE-RXN)
   a [protein]-L-tyrosine phosphate + H2O -> phosphate + a [protein]-L-tyrosine  (cytosol)
   Genes: (FisN_11Lh304 and FisN_11Hh304) or (FisN_4Hu524) or (FisN_8Hh361 and FisN_8Lh361) or (FisN_14Hh157 and FisN_14Lh157) or (FisN_3Lh365 and FisN_3Hh365) or (FisN_12Lh275 and FisN_12Hh275) or (FisN_20Lh133 and FisN_20Hh133) or (FisN_3Hh612 and FisN_3Lh612) or (FisN_2Lh538 and FisN_2Hh538) or (FisN_11Lh014 and FisN_11Hh014) or (FisN_6Hh039 and FisN_6Lh039) or (FisN_8Lh362 and FisN_8Hh362) or (FisN_15Hh242 and FisN_15Lh242) or (FisN_3Hh197 and FisN_3Lh197) or (FisN_16Lh259 and FisN_16Hh259) or (FisN_3Hh195 and FisN_3Lh195) or (FisN_5Lh003 and FisN_5Hh003) or (FisN_26Hh011 and FisN_26Lh011) or (FisN_13Hh297 and FisN_13Lh297) or (FisN_30Hh012 and FisN_30Lh012) or (FisN_5Lh343 and FisN_5Hh343) or (FisN_16Lh239 and FisN_16Hh239 and FisN_19Lh288 and FisN_16Hu245 and FisN_19Hh288) or (FisN_30Lh022 and FisN_30Hh022) or (FisN_35Hh002 and FisN_35Lh002) or (FisN_18Hh108 and FisN_18Lh108) or (FisN_15Lh357 and FisN_15Hh357) or (FisN_5Lh256 and FisN_5Hh256) or (FisN_23Hu254) or (FisN_18Lh243 and FisN_18Hh243)

1062. RXN-16454
   2 dioxygen + a [protein]-L-tyrosine -> topaquinone + hydrogen peroxide + H+  (cytosol)

1063. pyruvate dehydrogenase kinase 2/3/4 (2.7.11.2-RXN)
   ATP + a [pyruvate dehydrogenase E1 α subunit]-L-serine -> ADP + a [pyruvate dehydrogenase E1 α subunit]-L-serine phosphate + H+  (cytosol)
   Genes: (FisN_23Hh204 and FisN_23Lh204) or (FisN_23Lh229 and FisN_21Hh248 and FisN_21Lh248 and FisN_23Hh229) or (FisN_38Hh010 and FisN_38Lh010)

1064. [pyruvate dehydrogenase (acetyl-transferring)]-phosphatase (3.1.3.43-RXN)
   a [pyruvate dehydrogenase E1 α subunit]-L-serine phosphate + H2O -> a [pyruvate dehydrogenase E1 α subunit]-L-serine + phosphate  (cytosol)
   Genes: FisN_3Hh569 and FisN_3Lh569

1065. biotin synthase (2.8.1.6-RXN)
   2 S-adenosyl-L-methionine + a sulfurated + dethiobiotin + 2 a reduced [2Fe-2S] ferredoxin -> an unsulfurated + biotin + 2 5'-deoxyadenosine + 2 an oxidized [2Fe-2S] ferredoxin + 2 L-methionine  (cytosol)
   Genes: FisN_12Hh071 and FisN_12Lh071

1066. NAD+-ferredoxin reductase (FERREDOXIN--NAD+-REDUCTASE-RXN)
   2 an oxidized [2Fe-2S] ferredoxin + NADH -> 2 a reduced [2Fe-2S] ferredoxin + NAD+ + H+  (cytosol)
   Genes: FisN_1Lh518 and FisN_1Hh518

1067. 23S rRNA (adenine2503-C2)-methyltransferase (RXN-11586)
   2 S-adenosyl-L-methionine + adenine2503 in 23S rRNA + 2 a reduced [2Fe-2S] ferredoxin -> 5'-deoxyadenosine + S-adenosyl-L-homocysteine + L-methionine + a 2-methyladenine2503 in 23S rRNA + 2 an oxidized [2Fe-2S] ferredoxin  (cytosol)
   Genes: (FisN_2Lh230 and FisN_2Hh230) or (FisN_20Hh195 and FisN_20Lh195) or (FisN_10Hu260 and FisN_10Lh273 and FisN_10Lu275 and FisN_10Hh273) or (FisN_9Lh064 and FisN_9Hh064)

1068. PHB depolymerase (3.1.1.75-RXN)
   poly-[(R)-3-hydroxybutanoate] + H2O -> poly-[(R)-3-hydroxybutanoate] + (R)-3-hydroxybutanoate  (cytosol)
   Genes: FisN_8Hh198 and FisN_8Lh198

1069. cell cycle checkpoint control protein RAD9A (3.1.11.2-RXN)
   a [DNA]-3'-hydroxyl + H2O -> a [DNA]-3'-hydroxyl + a 2'-deoxyribonucleoside 5'-monophosphate  (cytosol)
   Genes: (FisN_21Hh135 and FisN_21Lh135) or (FisN_14Lh126 and FisN_14Hh126) or (FisN_5Lh214 and FisN_5Hh214) or (FisN_12Lh201) or (FisN_12Hh201)

1070. Escherichia coli ribonuclease I' (3.1.27.5-RXN)
   a ribonucleic acid + H2O -> an [RNA]-3'-ribonucleoside-3'-phosphate + a 5'-hydroxy-ribonucleotide-3'-[RNA] + H+  (cytosol)
   Genes: (FisN_12Lh238 and FisN_12Hh238) or (FisN_3Hh086 and FisN_3Lh086)

1071. RNA 3'-terminal phosphate cyclase (RNA-3-PHOSPHATE-CYCLASE-RXN)
   an [RNA]-3'-ribonucleoside-3'-phosphate + ATP -> an [RNA]-3'-ribonucleoside-2',3'-cyclophosphate + diphosphate + AMP  (cytosol)
   Genes: (FisN_6Hh237 and FisN_6Lh237) or (FisN_3Hh178 and FisN_3Lh178) or (FisN_21Hh191 and FisN_21Lh191) or (FisN_8Lh222 and FisN_8Hh222) or (FisN_35Lu025)

1072. RXN-17911
   an [RNA]-3'-ribonucleoside-2',3'-cyclophosphate + H2O -> an [RNA]-3'-ribonucleoside-3'-phosphate + H+  (cytosol)

1073. RXN-14708
   an [RNA]-3'-ribonucleoside-3'-phosphate + GTP -> GMP + an [RNA]-3'-ribonucleoside-2',3'-cyclophosphate + diphosphate  (cytosol)
   Genes: FisN_3Hh178 and FisN_3Lh178

1074. protein phosphatase (3.1.3.16-RXN)
   a [protein] (L-serine/L-threonine) phosphate + H2O -> a [protein]-(L-serine/L-threonine) + phosphate  (cytosol)
   Genes: (FisN_5Lh256 and FisN_5Hh256) or (FisN_2Hh242 and FisN_2Lh242) or (FisN_5Hh268 and FisN_5Lh268) or (FisN_12Lh275 and FisN_12Hh275) or (FisN_15Lh357 and FisN_15Hh357) or (FisN_5Lh343 and FisN_5Hh343) or (FisN_2Hh214 and FisN_2Lh214) or (FisN_20Lh133 and FisN_20Hh133) or (FisN_18Lh243 and FisN_18Hh243) or (FisN_1Hh466 and FisN_1Lh466) or (FisN_32Lh005 and FisN_32Hh005) or (FisN_25Lh165 and FisN_25Hh165) or (FisN_3Lu210 and FisN_22Hu097) or (FisN_5Hh447 and FisN_5Lh447) or (FisN_11Lh304 and FisN_11Hh304) or (FisN_1Hh109 and FisN_1Lh109) or (FisN_9Lh082 and FisN_9Hh082 and FisN_3Lh510 and FisN_3Hh510) or (FisN_13Hu147 and FisN_11Lh352 and FisN_11Hh352) or (FisN_13Hh073 and FisN_13Lh073) or (FisN_15Hh242 and FisN_15Lh242) or (FisN_36Hh019 and FisN_36Lh019) or (FisN_6Hh039 and FisN_6Lh039) or (FisN_9Hh096 and FisN_9Lh096) or (FisN_23Hu254) or (FisN_5Hh499 and FisN_5Lh499) or (FisN_14Hh157 and FisN_14Lh157) or (FisN_2Lh494 and FisN_2Hh494) or (FisN_1Lh379 and FisN_1Hh379) or (FisN_21Lh106 and FisN_21Hh106) or (FisN_33Lh060 and FisN_33Hh060) or (FisN_3Hh205 and FisN_3Lh205) or (FisN_31Lh042 and FisN_31Hh042) or (FisN_3Hh388 and FisN_3Lh388) or (FisN_2Hh588 and FisN_2Lh588) or (FisN_11Lh216 and FisN_26Lh120 and FisN_11Hh216 and FisN_26Hh120) or (FisN_3Lh365 and FisN_3Hh365) or (FisN_18Hh224 and FisN_18Lh224) or (FisN_16Lh094 and FisN_16Hh094) or (FisN_26Hh090 and FisN_17Hh004 and FisN_17Lh004 and FisN_26Lh090) or (FisN_3Hh328 and FisN_3Lh328) or (FisN_8Hh361 and FisN_8Lh361) or (FisN_17Hh004 and FisN_17Lh004) or (FisN_14Hh287 and FisN_14Lh287) or (FisN_18Hh108 and FisN_18Lh108) or (FisN_16Lh239 and FisN_16Hh239 and FisN_19Lh288 and FisN_16Hu245 and FisN_19Hh288) or (FisN_35Hh002 and FisN_35Lh002) or (FisN_30Lh022 and FisN_30Hh022) or (FisN_3Lh040 and FisN_3Hh040) or (FisN_3Hh569 and FisN_3Lh569) or (FisN_15Lh234 and FisN_15Hh234) or (FisN_8Lh087 and FisN_8Hh087) or (FisN_3Hh195 and FisN_3Lh195) or (FisN_5Lh003 and FisN_5Hh003) or (FisN_6Lh187 and FisN_6Hh187) or (FisN_26Hh011 and FisN_26Lh011) or (FisN_4Hu524) or (FisN_25Hh188 and FisN_25Lh188) or (FisN_23Hh220 and FisN_23Lh220) or (FisN_11Lh014 and FisN_11Hh014) or (FisN_3Hh197 and FisN_3Lh197) or (FisN_16Lh259 and FisN_16Hh259) or (FisN_32Lh050 and FisN_32Hh050) or (FisN_6Hh420 and FisN_6Lh420) or (FisN_5Hh005) or (FisN_12Lh038) or (FisN_28Lh042) or (FisN_28Hh042) or (FisN_5Lh005) or (FisN_26Hh160) or (FisN_12Hh038) or (FisN_3Hh219) or (FisN_3Lh219)

1075. cGMP-dependent protein kinase 1 (PROTEIN-KINASE-RXN)
   ATP + a [protein]-(L-serine/L-threonine) -> ADP + a [protein] (L-serine/L-threonine) phosphate + H+  (cytosol)
   Genes: (FisN_3Hh468 and FisN_3Lh468) or (FisN_5Hh191) or (FisN_21Hh209 and FisN_21Lh209) or (FisN_5Lh204 and FisN_5Hh204) or (FisN_9Lh265 and FisN_9Hh265) or (FisN_1Hh530 and FisN_1Lh530) or (FisN_21Lh253 and FisN_21Hh253) or (FisN_3Lh179 and FisN_3Hh179) or (FisN_9Hh192 and FisN_9Lh192) or (FisN_7Hh055 and FisN_7Lh055) or (FisN_5Lh249 and FisN_5Hh249) or (FisN_12Lh319 and FisN_12Hh319) or (FisN_17Lh216 and FisN_17Hh216) or (FisN_5Lh026) or (FisN_23Lh146) or (FisN_11Hh237) or (FisN_23Hh146) or (FisN_1Lh381) or (FisN_23Hh181) or (FisN_11Lh237) or (FisN_1Hh381) or (FisN_17Lh167) or (FisN_17Lh212) or (FisN_14Hh158) or (FisN_17Lh016) or (FisN_12Hh219) or (FisN_7Hh224) or (FisN_8Hh021) or (FisN_14Hh191) or (FisN_5Lh355) or (FisN_1Hh593) or (FisN_15Lh273) or (FisN_1Lh249) or (FisN_14Lh191) or (FisN_14Lh298) or (FisN_27Lh118) or (FisN_17Hh167) or (FisN_8Lh021) or (FisN_7Hh115) or (FisN_23Hu165) or (FisN_6Hh082) or (FisN_1Hh249) or (FisN_2Lh370) or (FisN_15Lh020) or (FisN_7Lh311) or (FisN_15Hh273) or (FisN_7Hh081) or (FisN_2Hh370) or (FisN_14Lh215) or (FisN_7Hh122) or (FisN_35Lh004) or (FisN_1Lh593) or (FisN_17Hh016) or (FisN_12Hh298) or (FisN_6Hh370) or (FisN_11Lh062) or (FisN_5Hh026) or (FisN_2Hh473) or (FisN_17Hh036) or (FisN_3Lh173) or (FisN_6Lh082) or (FisN_7Lh081) or (FisN_37Hh038) or (FisN_11Hh062) or (FisN_12Lh247) or (FisN_17Hh212) or (FisN_5Hh355) or (FisN_15Hh020) or (FisN_12Lh298) or (FisN_5Hh517) or (FisN_5Lh517) or (FisN_6Lh370) or (FisN_37Lh038) or (FisN_1Lh128) or (FisN_14Lh158) or (FisN_29Lh095) or (FisN_14Hh298) or (FisN_12Lh219) or (FisN_3Hh173) or (FisN_2Lh473) or (FisN_23Lh181) or (FisN_12Hh247) or (FisN_6Hh337) or (FisN_17Lh036) or (FisN_12Hh138) or (FisN_7Lh224) or (FisN_35Hh004) or (FisN_15Hh149) or (FisN_12Lh138) or (FisN_36Lu055) or (FisN_1Hh128) or (FisN_7Lh122)

1076. 3.1.4.1-RXN
   a double-stranded oligonucleotide + H2O -> a double-stranded oligonucleotide + a nucleoside 5'-monophosphate  (cytosol)
   Genes: (FisN_21Hh135 and FisN_21Lh135) or (FisN_17Lu180)

1077. 3.2.1.39-RXN
   a 1,3-β-D-glucan + H2O -> a 1,3-β-D-glucan + D-glucopyranose  (cytosol)
   Genes: (FisN_12Hh106 and FisN_12Lh106 and FisN_1Lh061 and FisN_1Hh061) or (FisN_1Hh405 and FisN_1Lh405) or (FisN_2Hh407 and FisN_2Lh407 and FisN_20Hu231)

1078. glucan 1,3-beta-glucosidase (3.2.1.58-RXN)
   a 1,3-β-D-glucan + H2O -> a 1,3-β-D-glucan + α-D-glucopyranose  (cytosol)
   Genes: (FisN_10Lh133 and FisN_10Hh133) or (FisN_16Hh125) or (FisN_16Lh125)

1079. glucose isomerase (GLUCISOM-RXN)
   α-D-glucopyranose <-> α-D-fructofuranose  (cytosol)
   Genes: FisN_22Lh055 and FisN_22Hh055

1080. alpha 1,3-glucosidase (3.2.1.84-RXN)
   a 1,3-α-D-glucan + H2O -> a 1,3-α-D-glucan + D-glucopyranose  (cytosol)
   Genes: (FisN_5Hh368 and FisN_5Lh368) or (FisN_2Hh510 and FisN_2Lh510) or (FisN_15Hu302 and FisN_15Hu299 and FisN_10Lu349 and FisN_15Lu323 and FisN_10Hu310 and FisN_15Lu304 and FisN_15Hu309 and FisN_10Hu306) or (FisN_6Hu395)

1081. ALPHA-13-GLUCAN-SYNTHASE-RXN
   UDP-α-D-glucose + a 1,3-α-D-glucan -> a 1,3-α-D-glucan + UDP  (cytosol)
   Genes: (FisN_6Lh385 and FisN_6Hh385) or (FisN_1Lh080 and FisN_1Hh080)

1082. ATP phosphohydrolase (protein-secreting) (3.6.4.1-RXN)
   a myosin-actin complex + ATP + H2O -> a myosin-actin complex + ADP + phosphate + H+  (cytosol)
   Genes: (FisN_22Hh078 and FisN_1Lh703 and FisN_22Lh078 and FisN_22Lh131 and FisN_1Hh703 and FisN_22Hh131 and FisN_13Lh232 and FisN_13Hh232) or (FisN_14Lh155 and FisN_9Lh324 and FisN_14Hh155 and FisN_25Lh113 and FisN_9Hh324 and FisN_9Hh321 and FisN_9Lh378 and FisN_9Hh378 and FisN_25Hh113 and FisN_9Hh323 and FisN_9Lh323 and FisN_9Lh321) or (FisN_15Lh025 and FisN_15Hh025) or (FisN_5Lh443 and FisN_5Hh443)

1083. kinesin light chain (3.6.4.4-RXN)
   a kinesin-microtubules complex + ATP + H2O -> a kinesin-microtubules complex + ADP + phosphate + H+  (cytosol)
   Genes: (FisN_22Hh238 and FisN_22Lh238) or (FisN_4Hh197) or (FisN_3Hh511 and FisN_3Lh511) or (FisN_4Lh197) or (FisN_18Hh069) or (FisN_18Lh069) or (FisN_34Hh025) or (FisN_34Lh025)

1084. ATP phosphohydrolase (protein-secreting) (3.6.4.5-RXN)
   a kinesin-microtubules complex + ATP + H2O -> a kinesin-microtubules complex + ADP + phosphate + H+  (cytosol)
   Genes: (FisN_7Hh303 and FisN_7Lh303) or (FisN_18Hh305 and FisN_18Lh305) or (FisN_2Hh544 and FisN_2Lh544)

1085. vesicle-fusing ATPase (3.6.4.6-RXN)
   a membrane compartment + ATP + H2O -> 2 a membrane compartment + ADP + phosphate + H+  (cytosol)
   Genes: (FisN_28Lh022 and FisN_28Hh022) or (FisN_29Hh037 and FisN_39Hu027 and FisN_29Lh037) or (FisN_9Hh198 and FisN_9Lh198) or (FisN_29Hh050 and FisN_5Lh246 and FisN_5Hh246 and FisN_29Lh050)

1086. DNA-directed RNA polymerase I subunit RPA2 (DNA-DIRECTED-RNA-POLYMERASE-RXN)
   a nucleoside triphosphate + a ribonucleic acid -> diphosphate + a ribonucleic acid  (cytosol)
   Genes: (FisN_21Hh276 and FisN_21Lh276) or (FisN_20Hh217 and FisN_20Lh217) or (FisN_12Hh050 and FisN_12Lh050) or (FisN_13Hh150 and FisN_13Lh150) or (FisN_5Lh150 and FisN_5Hh150) or (FisN_30Hh031 and FisN_30Lh031) or (FisN_7Lh018 and FisN_7Hh018) or (FisN_16Hu159) or (FisN_13Lh044 and FisN_13Hh044) or (FisN_34Hh005 and FisN_34Lh005) or (FisN_10Lh101 and FisN_10Hh101) or (FisN_4Hh325 and FisN_4Lh325) or (FisN_4Hh531 and FisN_4Lh531) or (FisN_19Lh277 and FisN_19Hh277) or (FisN_1Lh371 and FisN_1Hh371) or (FisN_10Hh293 and FisN_10Lh293) or (FisN_8Hh228 and FisN_8Lh228) or (FisN_15Lh033 and FisN_15Hh033) or (FisN_26Hu096 and FisN_11Lu285) or (FisN_24Hh161 and FisN_24Lh161) or (FisN_24Lh208 and FisN_24Hh208) or (FisN_31Hh057 and FisN_31Lh057) or (FisN_4Lh548 and FisN_4Hh548) or (FisN_16Lh238 and FisN_16Hh238) or (FisN_24Hh201 and FisN_24Lh201) or (FisN_5Lh003 and FisN_5Hh003) or (FisN_21Hh049 and FisN_21Lh049) or (FisN_17Hu130) or (FisN_12Hh236 and FisN_12Lh236) or (FisN_5Hh414 and FisN_5Lh445 and FisN_5Lh414 and FisN_5Hh445) or (FisN_4Lu526)

1087. poly(A) polymerase (POLYNUCLEOTIDE-ADENYLYLTRANSFERASE-RXN)
   ATP + a ribonucleic acid -> diphosphate + a ribonucleic acid  (cytosol)
   Genes: (FisN_4Lh188 and FisN_4Hh188) or (FisN_2Hh109 and FisN_2Lh109) or (FisN_17Lh045 and FisN_17Hh045) or (FisN_4Hh281 and FisN_4Lh281) or (FisN_4Lh279 and FisN_4Hh279) or (FisN_8Lh162 and FisN_8Hh162) or (FisN_19Hh049 and FisN_19Lh049) or (FisN_11Hh093 and FisN_11Lh093)

1088. RNA-DIRECTED-RNA-POLYMERASE-RXN
   a ribonucleic acid + a nucleoside triphosphate <-> a ribonucleic acid + diphosphate  (cytosol)
   Genes: (FisN_20Lh202 and FisN_20Lh203 and FisN_20Hh202 and FisN_20Hh203) or (FisN_13Hh338 and FisN_13Lh338)